Organism: Zea mays Oh7B
Source: MaizeGDB_E2P2_Oh7B E2P2 pathway table (computationally predicted pathway/genome database)

Reaction steps:
1. 3-(4-hydroxyphenyl)pyruvate + dioxygen => CO2 + homogentisate (EC 1.13.11.27)
   enzyme: 4-hydroxyphenylpyruvate dioxygenase, encoded by Zm00038ab237460, Zm00038ab311790
2. H+ + homogentisate + phytyl diphosphate => 2-methyl-6-phytyl-1,4-benzoquinol + CO2 + diphosphate (EC 2.5.1.115)
   enzyme: homogentisate phytyltransferase, encoded by Zm00038ab109900, Zm00038ab405990
3. S-adenosyl-L-methionine + 2-methyl-6-phytyl-1,4-benzoquinol => H+ + 2,3-dimethyl-6-phytyl-1,4-benzoquinol + S-adenosyl-L-homocysteine (EC 2.1.1.295)
   enzyme: 2-methyl-6-phytyl-1,4-hydroquinone methyltransferase, encoded by Zm00038ab033040
4. 2,3-dimethyl-6-phytyl-1,4-benzoquinol => γ-tocopherol (EC 5.5.1.24)
   enzyme: tocopherol cyclase, encoded by Zm00038ab241870
5. S-adenosyl-L-methionine + γ-tocopherol => H+ + S-adenosyl-L-homocysteine + α-tocopherol (EC 2.1.1.95)
   enzyme: tocopherol C-methyltransferase, encoded by Zm00038ab141650, Zm00038ab256760, Zm00038ab408930
6. 2-methyl-6-phytyl-1,4-benzoquinol => δ-tocopherol (EC 5.5.1.24)
   no enzyme is linked to this step in the database
   follows step 2
7. S-adenosyl-L-methionine + δ-tocopherol => H+ + β-tocopherol + S-adenosyl-L-homocysteine (EC 2.1.1.95)
   no enzyme is linked to this step in the database

Genes (9): Zm00038ab237460, Zm00038ab311790, Zm00038ab109900, Zm00038ab405990, Zm00038ab033040, Zm00038ab241870, Zm00038ab141650, Zm00038ab256760, Zm00038ab408930

Pathway name: vitamin E biosynthesis (tocopherols)

Identifier: PWY-1422
Synonyms: tocopherol biosynthesis
Pathway class: Vitamin Biosynthesis; Quinol and Quinone Biosynthesis
Evidence in the reference record: computational

Summary (from the reference record of this pathway):
Vitamin E refers to a collection of tocopherols including alpha-, beta-, gamma-, and delta-tocopherols which differ only in the number and position of methyl groups on the chromanol ring. Tocopherols are essential dietary components for humans and animals and act primarily as antioxidants. As for plants, they are proposed to be involved in the protection of chloroplast lipids and chlorophylls against oxidative damages. Alpha-tocopherol has been shown with the highest vitamin E activity. Tocopherols are synthesized only by photosynthetic organisms. Genes of all the pathway enzymes have been cloned from Arabidopsis.
